Organism: Cucumis sativus L.
Source: MapMan bin assignment (PLAZA 5.0)

Genes assigned to this bin (2):
- CsaV3_3G007400
- CsaV3_6G021770

MapMan bin: Protein translocation > endoplasmic reticulum > co-translational insertion system > Sec61 subcomplex > subunit beta
Identifier: 23.3.1.3.2
Parent bin: Protein translocation > endoplasmic reticulum > co-translational insertion system > Sec61 subcomplex
